Protein glycosylation in Neotoma lepida

Class: Protein modification. Proteins placed by automatic annotation (unreviewed entries).

Member: alpha-1,3-mannosyl-glycoprotein 2-beta-N-acetylglucosaminyltransferase (EC 2.4.1.101). Genes: A6R68_16304 (A0A1A6HG74)
  N(4)-(alpha-D-Man-(1->3)-[alpha-D-Man-(1->3)-[alpha-D-Man-(1->6)]-alpha-D-Man-(1->6)]-beta-D-Man-(1->4)-beta-D-GlcNAc-(1->4)-beta-D-GlcNAc)-L-asparaginyl-[protein] (N-glucan mannose isomer 5A1,2) + UDP-N-acetyl-alpha-D-glucosamine = N(4)-{beta-D-GlcNAc-(1->2)-alpha-D-Man-(1->3)-[alpha-D-Man-(1->3)-[alpha-D-Man-(1->6)]-alpha-D-Man-(1->6)]-beta-D-Man-(1->4)-beta-D-GlcNAc-(1->4)-beta-D-GlcNAc}-L-asparaginyl-[protein] + UDP + H(+) [RHEA:11456]
Member: alpha-1,6-mannosyl-glycoprotein 2-beta-N-acetylglucosaminyltransferase (EC 2.4.1.143). Genes: A6R68_06973 (A0A1A6GE26)
  an N(4)-{beta-D-GlcNAc-(1->2)-alpha-D-Man-(1->3)-[alpha-D-Man-(1->6)]-beta-D-Man-(1->4)-beta-D-GlcNAc-(1->4)-beta-D-GlcNAc}-L-asparaginyl-[protein] + UDP-N-acetyl-alpha-D-glucosamine = N(4)-{beta-D-GlcNAc-(1->2)-alpha-D-Man-(1->3)-[beta-D-GlcNAc-(1->2)-alpha-D-Man-(1->6)]-beta-D-Man-(1->4)-beta-D-GlcNAc-(1->4)-beta-D-GlcNAc}-L-asparaginyl-[protein] + UDP + H(+) [RHEA:12941]
Member: UDP-N-acetylglucosamine--dolichyl-phosphate N-acetylglucosaminephosphotransferase (EC 2.7.8.15). Genes: A6R68_10392 (A0A1A6FZD9)
  a di-trans,poly-cis-dolichyl phosphate + UDP-N-acetyl-alpha-D-glucosamine = an N-acetyl-alpha-D-glucosaminyl-diphospho-di-trans,poly-cis-dolichol + UMP [RHEA:13289]
Member: dolichyldiphosphatase (EC 3.6.1.43). Genes: A6R68_20757 (A0A1A6HS34)
  a di-trans,poly-cis-dolichyl diphosphate + H2O = a di-trans,poly-cis-dolichyl phosphate + phosphate + H(+) [RHEA:14385]
Member: xylosylprotein 4-beta-galactosyltransferase (EC 2.4.1.133). Genes: A6R68_05996 (A0A1A6GJG6)
  3-O-(beta-D-xylosyl)-L-seryl-[protein] + UDP-alpha-D-galactose = 3-O-(beta-D-galactosyl-(1->4)-beta-D-xylosyl)-L-seryl-[protein] + UDP + H(+) [RHEA:15297]
Member: N-acetylgalactosaminide beta-1,3-galactosyltransferase (EC 2.4.1.122). Genes: A6R68_13929 (A0A1A6GZS5)
  an N-acetyl-alpha-D-galactosaminyl derivative + UDP-alpha-D-galactose = a beta-D-galactosyl-(1->3)-N-acetyl-alpha-D-galactosaminyl derivative + UDP + H(+) [RHEA:15621]
  a 3-O-[N-acetyl-alpha-D-galactosaminyl]-L-threonyl-[protein] + UDP-alpha-D-galactose = a 3-O-[beta-D-galactosyl-(1->3)-N-acetyl-alpha-D-galactosaminyl]-L-threonyl-[protein] + UDP + H(+) [RHEA:56196]
  a 3-O-[N-acetyl-alpha-D-galactosaminyl]-L-seryl-[protein] + UDP-alpha-D-galactose = a 3-O-[beta-D-galactosyl-(1->3)-N-acetyl-alpha-D-galactosaminyl]-L-seryl-[protein] + UDP + H(+) [RHEA:56200]
Member: alpha-1,6-mannosyl-glycoprotein 6-beta-N-acetylglucosaminyltransferase (EC 2.4.1.155). Genes: A6R68_13353 (A0A1A6H2N2), A6R68_12053 (A0A1A6H4X6), A6R68_15311 (A0A1A6H964)
  N(4)-{beta-D-GlcNAc-(1->2)-[beta-D-GlcNAc-(1->4)]-alpha-D-Man-(1->3)-[beta-D-GlcNAc-(1->2)-alpha-D-Man-(1->6)]-beta-D-Man-(1->4)-beta-D-GlcNAc-(1->4)-beta-D-GlcNAc}-L-asparaginyl-[protein] + UDP-N-acetyl-alpha-D-glucosamine = N(4)-{beta-D-GlcNAc-(1->2)-[beta-D-GlcNAc-(1->4)]-alpha-D-Man-(1->3)-[beta-D-GlcNAc-(1->2)-[beta-D-GlcNAc-(1->6)]-alpha-D-Man-(1->6)]-beta-D-Man-(1->4)-beta-D-GlcNAc-(1->4)-beta-D-GlcNAc}-L-asparaginyl-[protein] + UDP + H(+) [RHEA:16921]
Member: dolichyl-phosphate-mannose--protein mannosyltransferase (EC 2.4.1.109). Genes: A6R68_02184 (A0A1A6GTL8), A6R68_18580 (A0A1A6HL77)
  a di-trans,poly-cis-dolichyl beta-D-mannosyl phosphate + L-seryl-[protein] = 3-O-(alpha-D-mannosyl)-L-seryl-[protein] + a di-trans,poly-cis-dolichyl phosphate + H(+) [RHEA:17377]
  a di-trans,poly-cis-dolichyl beta-D-mannosyl phosphate + L-threonyl-[protein] = 3-O-(alpha-D-mannosyl)-L-threonyl-[protein] + a di-trans,poly-cis-dolichyl phosphate + H(+) [RHEA:53396]
Member: N-acetyllactosamine synthase (EC 2.4.1.90). Genes: A6R68_03861 (A0A1A6GMT0), A6R68_13406 (A0A1A6H0W1)
  N-acetyl-D-glucosamine + UDP-alpha-D-galactose = beta-D-galactosyl-(1->4)-N-acetyl-D-glucosamine + UDP + H(+) [RHEA:17745]
Member: N-acetyllactosamine synthase (EC 2.4.1.90); neolactotriaosylceramide beta-1,4-galactosyltransferase (EC 2.4.1.275); beta-N-acetylglucosaminylglycopeptide beta-1,4-galactosyltransferase (EC 2.4.1.38). Genes: A6R68_23258 (A0A1A6HX04)
  N-acetyl-D-glucosamine + UDP-alpha-D-galactose = beta-D-galactosyl-(1->4)-N-acetyl-D-glucosamine + UDP + H(+) [RHEA:17745]
  a beta-D-GlcNAc-(1->3)-beta-D-Gal-(1->4)-beta-D-Glc-(1<->1)-Cer(d18:1(4E)) + UDP-alpha-D-galactose = a neolactoside nLc4Cer(d18:1(4E)) + UDP + H(+) [RHEA:31499]
  an N-acetyl-beta-D-glucosaminyl derivative + UDP-alpha-D-galactose = a beta-D-galactosyl-(1->4)-N-acetyl-beta-D-glucosaminyl derivative + UDP + H(+) [RHEA:22932]
  a neolactoside IV(3)-beta-GlcNAc-nLc4Cer + UDP-alpha-D-galactose = a neolactoside nLc6Cer + UDP + H(+) [RHEA:62548]
  a beta-D-glucosylceramide + UDP-alpha-D-galactose = a beta-D-galactosyl-(1->4)-beta-D-glucosyl-(1<->1)-ceramide + UDP + H(+) [RHEA:62552]
Member: dolichyl-phosphate beta-D-mannosyltransferase (EC 2.4.1.83). Genes: A6R68_06106 (A0A1A6GJ42)
  a di-trans,poly-cis-dolichyl phosphate + GDP-alpha-D-mannose = a di-trans,poly-cis-dolichyl beta-D-mannosyl phosphate + GDP [RHEA:21184]
Member: dolichyl-diphosphooligosaccharide--protein glycotransferase (EC 2.4.99.18). Genes: A6R68_20866 (A0A1A6HR51)
  a di-trans,poly-cis-dolichyl diphosphooligosaccharide + L-asparaginyl-[protein] = N(4)-(oligosaccharide-(1->4)-N-acetyl-beta-D-glucosaminyl-(1->4)-N-acetyl-beta-D-glucosaminyl)-L-asparaginyl-[protein] + a di-trans,poly-cis-dolichyl diphosphate + H(+) [RHEA:22980]
Member: galactosylgalactosylxylosylprotein 3-beta-glucuronosyltransferase (EC 2.4.1.135). Genes: A6R68_11479 (A0A1A6FW62), A6R68_09324 (A0A1A6G039), A6R68_10115 (A0A1A6G060), A6R68_07629 (A0A1A6GEU8)
  3-O-(beta-D-galactosyl-(1->3)-beta-D-galactosyl-(1->4)-beta-D-xylosyl)-L-seryl-[protein] + UDP-alpha-D-glucuronate = 3-O-(beta-D-GlcA-(1->3)-beta-D-Gal-(1->3)-beta-D-Gal-(1->4)-beta-D-Xyl)-L-seryl-[protein] + UDP + H(+) [RHEA:24168]
Member: GDP-Man:Man2GlcNAc2-PP-dolichol alpha-1,6-mannosyltransferase (EC 2.4.1.257); GDP-Man:Man1GlcNAc2-PP-dolichol alpha-1,3-mannosyltransferase (EC 2.4.1.132). Genes: A6R68_09147 (A0A1A6G0M8)
  an alpha-D-Man-(1->3)-beta-D-Man-(1->4)-beta-D-GlcNAc-(1->4)-alpha-D-GlcNAc-diphospho-di-trans,poly-cis-dolichol + GDP-alpha-D-mannose = an alpha-D-Man-(1->3)-[alpha-D-Man-(1->6)]-beta-D-Man-(1->4)-beta-D-GlcNAc-(1->4)-alpha-D-GlcNAc-diphospho-di-trans,poly-cis-dolichol + GDP + H(+) [RHEA:29519]
  a beta-D-Man-(1->4)-beta-D-GlcNAc-(1->4)-alpha-D-GlcNAc-diphospho-di-trans,poly-cis-dolichol + GDP-alpha-D-mannose = an alpha-D-Man-(1->3)-beta-D-Man-(1->4)-beta-D-GlcNAc-(1->4)-alpha-D-GlcNAc-diphospho-di-trans,poly-cis-dolichol + GDP + H(+) [RHEA:29515]
  a beta-D-Man-(1->4)-beta-D-GlcNAc-(1->4)-alpha-D-GlcNAc-diphospho-di-trans,poly-cis-dolichol + GDP-alpha-D-mannose = an alpha-D-Man-(1->6)-beta-D-Man-(1->4)-beta-D-GlcNAc-(1->4)-alpha-D-GlcNAc-diphospho-di-trans,poly-cis-dolichol + GDP + H(+) [RHEA:79023]
  an alpha-D-Man-(1->6)-beta-D-Man-(1->4)-beta-D-GlcNAc-(1->4)-alpha-D-GlcNAc-diphospho-di-trans,poly-cis-dolichol + GDP-alpha-D-mannose = an alpha-D-Man-(1->3)-[alpha-D-Man-(1->6)]-beta-D-Man-(1->4)-beta-D-GlcNAc-(1->4)-alpha-D-GlcNAc-diphospho-di-trans,poly-cis-dolichol + GDP + H(+) [RHEA:79027]
Member: GDP-Man:Man3GlcNAc2-PP-dolichol alpha-1,2-mannosyltransferase (EC 2.4.1.131). Genes: A6R68_13214 (A0A1A6H3N6)
  an alpha-D-Man-(1->3)-[alpha-D-Man-(1->6)]-beta-D-Man-(1->4)-beta-D-GlcNAc-(1->4)-alpha-D-GlcNAc-diphospho-di-trans,poly-cis-dolichol + 2 GDP-alpha-D-mannose = an alpha-D-Man-(1->2)-alpha-D-Man-(1->2)-alpha-D-Man-(1->3)-[alpha-D-Man-(1->6)]-beta-D-Man-(1->4)-beta-D-GlcNAc-(1->4)-alpha-D-GlcNAc-diphospho-di-trans,poly-cis-dolichol + 2 GDP + 2 H(+) [RHEA:29523]
Member: dolichyl-P-Man:Man5GlcNAc2-PP-dolichol alpha-1,3-mannosyltransferase (EC 2.4.1.258). Genes: A6R68_00875 (A0A1A6GZ10)
  an alpha-D-Man-(1->2)-alpha-D-Man-(1->2)-alpha-D-Man-(1->3)-[alpha-D-Man-(1->6)]-beta-D-Man-(1->4)-beta-D-GlcNAc-(1->4)-alpha-D-GlcNAc-diphospho-di-trans,poly-cis-dolichol + a di-trans,poly-cis-dolichyl beta-D-mannosyl phosphate = an alpha-D-Man-(1->2)-alpha-D-Man-(1->2)-alpha-D-Man-(1->3)-[alpha-D-Man-(1->3)-alpha-D-Man-(1->6)]-beta-D-Man-(1->4)-beta-D-GlcNAc-(1->4)-alpha-D-GlcNAc-diphospho-di-trans,poly-cis-dolichol + a di-trans,poly-cis-dolichyl phosphate + H(+) [RHEA:29527]
Member: dolichyl-P-Man:Man7GlcNAc2-PP-dolichol alpha-1,6-mannosyltransferase (EC 2.4.1.260). Genes: A6R68_12359 (A0A1A6H3Z1), A6R68_12365 (A0A1A6H634)
  an alpha-D-Man-(1->2)-alpha-D-Man-(1->2)-alpha-D-Man-(1->3)-[alpha-D-Man-(1->2)-alpha-D-Man-(1->3)-alpha-D-Man-(1->6)]-beta-D-Man-(1->4)-beta-D-GlcNAc-(1->4)-alpha-D-GlcNAc-diphospho-di-trans,poly-cis-dolichol + a di-trans,poly-cis-dolichyl beta-D-mannosyl phosphate = an alpha-D-Man-(1->2)-alpha-D-Man-(1->2)-alpha-D-Man-(1->3)-[alpha-D-Man-(1->2)-alpha-D-Man-(1->3)-[alpha-D-Man-(1->6)]-alpha-D-Man-(1->6)]-beta-D-Man-(1->4)-beta-D-GlcNAc-(1->4)-alpha-D-GlcNAc-diphospho-di-trans,poly-cis-dolichol + a di-trans,poly-cis-dolichyl phosphate + H(+) [RHEA:29535]
Member: dolichyl-P-Glc:Man9GlcNAc2-PP-dolichol alpha-1,3-glucosyltransferase (EC 2.4.1.267). Genes: A6R68_07031 (A0A1A6GDX8)
  an alpha-D-Man-(1->2)-alpha-D-Man-(1->2)-alpha-D-Man-(1->3)-[alpha-D-Man-(1->2)-alpha-D-Man-(1->3)-[alpha-D-Man-(1->2)-alpha-D-Man-(1->6)]-alpha-D-Man-(1->6)]-beta-D-Man-(1->4)-beta-D-GlcNAc-(1->4)-alpha-D-GlcNAc-diphospho-di-trans,poly-cis-dolichol + a di-trans,poly-cis-dolichyl beta-D-glucosyl phosphate = an alpha-D-Glc-(1->3)-alpha-D-Man-(1->2)-alpha-D-Man-(1->2)-alpha-D-Man-(1->3)-[alpha-D-Man-(1->2)-alpha-D-Man-(1->3)-[alpha-D-Man-(1->2)-alpha-D-Man-(1->6)]-alpha-D-Man-(1->6)]-beta-D-Man-(1->4)-beta-D-GlcNAc-(1->4)-alpha-D-GlcNAc-diphospho-di-trans,poly-cis-dolichol + a di-trans,poly-cis-dolichyl phosphate + H(+) [RHEA:30635]
Member: glucosylceramide beta-1,4-galactosyltransferase (EC 2.4.1.274). Genes: A6R68_06119 (A0A1A6GHW4)
  a beta-D-glucosyl-(1<->1')-N-acylsphing-4-enine + UDP-alpha-D-galactose = a beta-D-Gal-(1->4)-beta-D-Glc-(1<->1)-Cer(d18:1(4E)) + UDP + H(+) [RHEA:31495]
Member: protein O-mannose beta-1,4-N-acetylglucosaminyltransferase (EC 2.4.1.312). Genes: A6R68_02256 (A0A1A6GTF9)
  3-O-(alpha-D-mannosyl)-L-threonyl-[protein] + UDP-N-acetyl-alpha-D-glucosamine = 3-O-(N-acetyl-beta-D-glucosaminyl-(1->4)-alpha-D-mannosyl)-L-threonyl-[protein] + UDP + H(+) [RHEA:37663]
Member. Genes: A6R68_02767 (A0A1A6GSQ0)
  3-O-[beta-D-Xyl-(1->4)-Rib-ol-P-Rib-ol-P-3-beta-D-GalNAc-(1->3)-beta-D-GlcNAc-(1->4)-(O-6-P-alpha-D-Man)]-Thr-[protein] + UDP-alpha-D-glucuronate = 3-O-[beta-D-GlcA-(1->3)-beta-D-Xyl-(1->4)-Rib-ol-P-Rib-ol-P-3-beta-D-GalNAc-(1->3)-beta-D-GlcNAc-(1->4)-(O-6-P-alpha-D-Man)]-Thr-[protein] + UDP + H(+) [RHEA:46860]
Member. Genes: A6R68_08510 (A0A1A6G2E2)
  a ganglioside GM1 + GDP-beta-L-fucose = a ganglioside Fuc-GM1 + GDP + H(+) [RHEA:48292]
Member: type 1 galactoside alpha-(1,2)-fucosyltransferase (EC 2.4.1.69); type 2 galactoside alpha-(1,2)-fucosyltransferase (EC 2.4.1.344). Genes: A6R68_08512 (A0A1A6G3J0)
  a ganglioside GM1 + GDP-beta-L-fucose = a ganglioside Fuc-GM1 + GDP + H(+) [RHEA:48292]
  a beta-D-Gal-(1->3)-beta-D-GlcNAc-(1->3)-beta-D-Gal-(1->4)-beta-D-Glc-(1<->1')-Cer(d18:1(4E)) + GDP-beta-L-fucose = alpha-L-fucosyl-(1->2)- beta-D-galactosyl-(1->3)-N-acetyl-beta-D-glucosaminyl-(1->3)-beta-D-galactosyl-(1->4)-beta-D-glucosyl-(1<->1')-N-acylsphing-4-enine + GDP + H(+) [RHEA:32175]
  a neolactoside nLc4Cer(d18:1(4E)) + GDP-beta-L-fucose = a neolactoside IV(2)-alpha-Fuc-nLc4Cer(d18:1(4E)) + GDP + H(+) [RHEA:48304]
  a ganglioside GA1 + GDP-beta-L-fucose = a ganglioside Fuc-GA1 + GDP + H(+) [RHEA:48320]
  beta-D-galactosyl-(1->3)-N-acetyl-D-galactosamine + GDP-beta-L-fucose = alpha-L-fucosyl-(1->2)-beta-D-galactosyl-(1->3)-N-acetyl-D-galactosamine + GDP + H(+) [RHEA:62964]
  a beta-D-galactosyl-(1->4)-N-acetyl-beta-D-glucosaminyl derivative + GDP-beta-L-fucose = an alpha-L-Fuc-(1->2)-beta-D-Gal-(1->4)-beta-D-GlcNAc derivative + GDP + H(+) [RHEA:50668]
  a lactoside III(4)-a-Fuc-Lc4Cer + GDP-beta-L-fucose = a lactoside IV(2),III(4)-a-[Fuc]2-Lc4Cer + GDP + H(+) [RHEA:62616]
  a neolactoside nLc4Cer + GDP-beta-L-fucose = a neolactoside IV(2)-alpha-Fuc-nLc4Cer + GDP + H(+) [RHEA:48800]
  a beta-D-galactosyl-(1->3)-N-acetyl-beta-D-glucosaminyl derivative + GDP-beta-L-fucose = an alpha-L-Fuc-(1->2)-beta-D-Gal-(1->3)-beta-D-GlcNAc derivative + GDP + H(+) [RHEA:50664]
  a ganglioside GM1 (d18:1(4E)) + GDP-beta-L-fucose = a ganglioside Fuc-GM1 (d18:1(4E)) + GDP + H(+) [RHEA:42040]
  Lc4Cer + GDP-beta-L-fucose = alpha-L-fucosyl-(1->2)-beta-D-galactosyl-(1->3)-N-acetyl-beta-D-glucosaminyl-(1->3)-beta-D-galactosyl-(1->4)-beta-D-glucosyl-(1<->1')-ceramide + GDP + H(+) [RHEA:48792]
  a globoside GalGb4Cer (d18:1(4E)) + GDP-beta-L-fucose = a globoside Globo-H (d18:1(4E)) + GDP + H(+) [RHEA:42044]
  a ganglioside GD1b + GDP-beta-L-fucose = a ganglioside Fuc-GD1b + GDP + H(+) [RHEA:48324]
Member: type 1 galactoside alpha-(1,2)-fucosyltransferase (EC 2.4.1.69); type 2 galactoside alpha-(1,2)-fucosyltransferase (EC 2.4.1.344). Genes: A6R68_08514 (A0A1A6G4S5)
  a ganglioside GM1 + GDP-beta-L-fucose = a ganglioside Fuc-GM1 + GDP + H(+) [RHEA:48292]
  a beta-D-Gal-(1->3)-beta-D-GlcNAc-(1->3)-beta-D-Gal-(1->4)-beta-D-Glc-(1<->1')-Cer(d18:1(4E)) + GDP-beta-L-fucose = alpha-L-fucosyl-(1->2)- beta-D-galactosyl-(1->3)-N-acetyl-beta-D-glucosaminyl-(1->3)-beta-D-galactosyl-(1->4)-beta-D-glucosyl-(1<->1')-N-acylsphing-4-enine + GDP + H(+) [RHEA:32175]
  a beta-D-galactosyl-(1->4)-N-acetyl-beta-D-glucosaminyl derivative + GDP-beta-L-fucose = an alpha-L-Fuc-(1->2)-beta-D-Gal-(1->4)-beta-D-GlcNAc derivative + GDP + H(+) [RHEA:50668]
  a neolactoside nLc4Cer(d18:1(4E)) + GDP-beta-L-fucose = a neolactoside IV(2)-alpha-Fuc-nLc4Cer(d18:1(4E)) + GDP + H(+) [RHEA:48304]
  beta-D-galactosyl-(1->3)-N-acetyl-D-galactosamine + GDP-beta-L-fucose = alpha-L-fucosyl-(1->2)-beta-D-galactosyl-(1->3)-N-acetyl-D-galactosamine + GDP + H(+) [RHEA:62964]
  a ganglioside GA1 + GDP-beta-L-fucose = a ganglioside Fuc-GA1 + GDP + H(+) [RHEA:48320]
Member: type 1 galactoside alpha-(1,2)-fucosyltransferase (EC 2.4.1.69); type 2 galactoside alpha-(1,2)-fucosyltransferase (EC 2.4.1.344). Genes: A6R68_17930 (A0A1A6HAK8)
  a ganglioside GM1 + GDP-beta-L-fucose = a ganglioside Fuc-GM1 + GDP + H(+) [RHEA:48292]
  a neolactoside nLc4Cer(d18:1(4E)) + GDP-beta-L-fucose = a neolactoside IV(2)-alpha-Fuc-nLc4Cer(d18:1(4E)) + GDP + H(+) [RHEA:48304]
  beta-D-galactosyl-(1->3)-N-acetyl-D-galactosamine + GDP-beta-L-fucose = alpha-L-fucosyl-(1->2)-beta-D-galactosyl-(1->3)-N-acetyl-D-galactosamine + GDP + H(+) [RHEA:62964]
  a beta-D-Gal-(1->3)-beta-D-GlcNAc-(1->3)-beta-D-Gal-(1->4)-beta-D-Glc-(1<->1')-Cer(d18:1(4E)) + GDP-beta-L-fucose = alpha-L-fucosyl-(1->2)- beta-D-galactosyl-(1->3)-N-acetyl-beta-D-glucosaminyl-(1->3)-beta-D-galactosyl-(1->4)-beta-D-glucosyl-(1<->1')-N-acylsphing-4-enine + GDP + H(+) [RHEA:32175]
  a ganglioside GA1 + GDP-beta-L-fucose = a ganglioside Fuc-GA1 + GDP + H(+) [RHEA:48320]
  a beta-D-galactosyl-(1->4)-N-acetyl-beta-D-glucosaminyl derivative + GDP-beta-L-fucose = an alpha-L-Fuc-(1->2)-beta-D-Gal-(1->4)-beta-D-GlcNAc derivative + GDP + H(+) [RHEA:50668]
Member: type 2 galactoside alpha-(1,2)-fucosyltransferase (EC 2.4.1.344); type 1 galactoside alpha-(1,2)-fucosyltransferase (EC 2.4.1.69). Genes: A6R68_11929 (A0A1A6FSL3)
  a ganglioside GM1 + GDP-beta-L-fucose = a ganglioside Fuc-GM1 + GDP + H(+) [RHEA:48292]
  a beta-D-galactosyl-(1->4)-N-acetyl-beta-D-glucosaminyl derivative + GDP-beta-L-fucose = an alpha-L-Fuc-(1->2)-beta-D-Gal-(1->4)-beta-D-GlcNAc derivative + GDP + H(+) [RHEA:50668]
  a neolactoside nLc4Cer(d18:1(4E)) + GDP-beta-L-fucose = a neolactoside IV(2)-alpha-Fuc-nLc4Cer(d18:1(4E)) + GDP + H(+) [RHEA:48304]
  a ganglioside GA1 + GDP-beta-L-fucose = a ganglioside Fuc-GA1 + GDP + H(+) [RHEA:48320]
  a beta-D-Gal-(1->3)-beta-D-GlcNAc-(1->3)-beta-D-Gal-(1->4)-beta-D-Glc-(1<->1')-Cer(d18:1(4E)) + GDP-beta-L-fucose = alpha-L-fucosyl-(1->2)- beta-D-galactosyl-(1->3)-N-acetyl-beta-D-glucosaminyl-(1->3)-beta-D-galactosyl-(1->4)-beta-D-glucosyl-(1<->1')-N-acylsphing-4-enine + GDP + H(+) [RHEA:32175]
  beta-D-galactosyl-(1->3)-N-acetyl-D-galactosamine + GDP-beta-L-fucose = alpha-L-fucosyl-(1->2)-beta-D-galactosyl-(1->3)-N-acetyl-D-galactosamine + GDP + H(+) [RHEA:62964]
Member: polypeptide N-acetylgalactosaminyltransferase (EC 2.4.1.41). Genes: A6R68_09439 (A0A1A6FZS4), A6R68_08931 (A0A1A6G3I5), A6R68_03221 (A0A1A6GPW4), A6R68_12606 (A0A1A6H2L4), A6R68_17157 (A0A1A6HCV1), A6R68_20714 (A0A1A6HS84)
  L-threonyl-[protein] + UDP-N-acetyl-alpha-D-galactosamine = a 3-O-[N-acetyl-alpha-D-galactosaminyl]-L-threonyl-[protein] + UDP + H(+) [RHEA:52424]
  L-seryl-[protein] + UDP-N-acetyl-alpha-D-galactosamine = a 3-O-[N-acetyl-alpha-D-galactosaminyl]-L-seryl-[protein] + UDP + H(+) [RHEA:23956]
Member: ditrans,polycis-polyprenyl diphosphate synthase [(2E,6E)-farnesyl diphosphate specific] (EC 2.5.1.87). Genes: A6R68_19041 (A0A1A6HLK6), A6R68_23129 (A0A1A6HX99)
  n isopentenyl diphosphate + (2E,6E)-farnesyl diphosphate = a di-trans,poly-cis-polyprenyl diphosphate + n diphosphate [RHEA:53008]
Member. Genes: A6R68_00937 (A0A1A6GWI0)
  3-O-(alpha-D-mannosyl)-L-threonyl-[protein] + UDP-N-acetyl-alpha-D-glucosamine = 3-O-(N-acetyl-beta-D-glucosaminyl-(1->2)-alpha-D-mannosyl)-L-threonyl-[protein] + UDP + H(+) [RHEA:54128]
Member. Genes: A6R68_02513 (A0A1A6GTK6)
  an N-acetyl-alpha-neuraminyl-(2->3)-beta-D-galactosyl-(1->4)-N-acetyl-beta-D-glucosaminyl derivative + GDP-beta-L-fucose = an alpha-Neu5Ac-(2->3)-beta-D-Gal-(1->4)-[alpha-L-Fuc-(1->3)]-beta-D-GlcNAc derivative + GDP + H(+) [RHEA:56076]
Member: 4-galactosyl-N-acetylglucosaminide 3-alpha-L-fucosyltransferase (EC 2.4.1.152). Genes: A6R68_10182 (A0A1A6FXP0)
  an N-acetyl-alpha-neuraminyl-(2->3)-beta-D-galactosyl-(1->4)-N-acetyl-beta-D-glucosaminyl derivative + GDP-beta-L-fucose = an alpha-Neu5Ac-(2->3)-beta-D-Gal-(1->4)-[alpha-L-Fuc-(1->3)]-beta-D-GlcNAc derivative + GDP + H(+) [RHEA:56076]
  a beta-D-galactosyl-(1->4)-N-acetyl-beta-D-glucosaminyl derivative + GDP-beta-L-fucose = a beta-D-galactosyl-(1->4)-[alpha-L-fucosyl-(1->3)]-N-acetyl-beta-D-glucosaminyl derivative + GDP + H(+) [RHEA:14257]
  a neolactoside nLc4Cer + GDP-beta-L-fucose = a neolactoside III(3)-alpha-Fuc-nLc4Cer + GDP + H(+) [RHEA:48376]
  an alpha-Neu5Ac-(2->3)-beta-D-Gal-(1->4)-beta-D-GlcNAc-(1->3)-beta-D-Gal-(1->4)-beta-D-GlcNAc derivative + GDP-beta-L-fucose = an alpha-Neu5Ac-(2->3)-beta-D-Gal-(1->4)-beta-D-GlcNAc-(1->3)-beta-D-Gal-(1->4)-[alpha-L-Fuc-(1->3)]-beta-D-GlcNAc derivative + GDP + H(+) [RHEA:68044]
  beta-D-Gal-(1->4)-beta-D-GlcNAc-(1->3)-beta-D-Gal-(1->4)-D-Glc + GDP-beta-L-fucose = beta-D-Gal-(1->4)-[alpha-L-Fuc-(1->3)]-beta-D-GlcNAc-(1->3)-beta-D-Gal-(1->4)-D-Glc + GDP + H(+) [RHEA:77187]
  an alpha-L-Fuc-(1->2)-beta-D-Gal-(1->4)-beta-D-GlcNAc derivative + GDP-beta-L-fucose = an alpha-L-Fuc-(1->2)-beta-D-Gal-(1->4)-[alpha-L-Fuc-(1->3)]-beta-D-GlcNAc derivative + GDP + H(+) [RHEA:77191]
  alpha-N-glycoloylneuraminosyl-(2->3)-beta-D-galactosyl-(1->4)-N-acetyl-beta-D-glucosaminyl-(1->3)-beta-D-galactosyl-(1->4)-N-acetyl-beta-D-glucosaminyl-(1->3)-beta-D-galactosyl-(1->4)-beta-D-glucosyl-(1<->1')-ceramide + GDP-beta-L-fucose = alpha-N-glycoloylneuraminosyl-(2->3)-beta-D-galactosyl-(1->4)-N-acetyl-beta-D-glucosaminyl-(1->3)-beta-D-galactosyl-(1->4)-[alpha-L-fucosyl-(1->3)]-N-acetyl-beta-D-glucosaminyl-(1->3)-beta-D-galactosyl-(1->4)-beta-D-glucosyl-(1<->1')-ceramide + GDP + H(+) [RHEA:48388]
  alpha-D-galactosyl-(1->3)-beta-D-galactosyl-(1->4)-N-acetyl-beta-D-glucosaminyl-(1->3)-beta-D-galactosyl-(1->4)-beta-D-glucosyl-(1<->1')-ceramide + GDP-beta-L-fucose = a neolactoside IV(3)-alpha-Gal,III(3)-alpha-Fuc-nLc4Cer + GDP + H(+) [RHEA:48380]
Member: 4-galactosyl-N-acetylglucosaminide 3-alpha-L-fucosyltransferase (EC 2.4.1.152). Genes: A6R68_03351 (A0A1A6GP79)
  an N-acetyl-alpha-neuraminyl-(2->3)-beta-D-galactosyl-(1->4)-N-acetyl-beta-D-glucosaminyl derivative + GDP-beta-L-fucose = an alpha-Neu5Ac-(2->3)-beta-D-Gal-(1->4)-[alpha-L-Fuc-(1->3)]-beta-D-GlcNAc derivative + GDP + H(+) [RHEA:56076]
  a beta-D-galactosyl-(1->4)-N-acetyl-beta-D-glucosaminyl derivative + GDP-beta-L-fucose = a beta-D-galactosyl-(1->4)-[alpha-L-fucosyl-(1->3)]-N-acetyl-beta-D-glucosaminyl derivative + GDP + H(+) [RHEA:14257]
  an alpha-Neu5Ac-(2->3)-beta-D-Gal-(1->4)-beta-D-GlcNAc-(1->3)-beta-D-Gal-(1->4)-beta-D-GlcNAc derivative + GDP-beta-L-fucose = an alpha-Neu5Ac-(2->3)-beta-D-Gal-(1->4)-beta-D-GlcNAc-(1->3)-beta-D-Gal-(1->4)-[alpha-L-Fuc-(1->3)]-beta-D-GlcNAc derivative + GDP + H(+) [RHEA:68044]
  an alpha-Neu5Ac-(2->3)-beta-D-Gal-(1->4)-beta-D-GlcNAc6S derivative + GDP-beta-L-fucose = an alpha-Neu5Ac-(2->3)-beta-D-Gal-(1->4)-[alpha-L-Fuc-(1->3)]-beta-D-GlcNAc6S derivative + GDP + H(+) [RHEA:62004]
Member: EGF-domain serine glucosyltransferase (EC 2.4.1.376); EGF-domain serine xylosyltransferase (EC 2.4.2.63). Genes: A6R68_11558 (A0A1A6FUS2)
  L-seryl-[EGF-like domain protein] + UDP-alpha-D-glucose = 3-O-(beta-D-glucosyl)-L-seryl-[EGF-like domain protein] + UDP + H(+) [RHEA:58116]
  L-seryl-[EGF-like domain protein] + UDP-alpha-D-xylose = 3-O-(beta-D-xylosyl)-L-seryl-[EGF-like domain protein] + UDP + H(+) [RHEA:62016]
Member: peptide-O-fucosyltransferase (EC 2.4.1.221). Genes: A6R68_01312 (A0A1A6GVE5), A6R68_14599 (A0A1A6H977), A6R68_19578 (A0A1A6HID4), A6R68_23407 (A0A1A6HY06)
  L-threonyl-[protein] + GDP-beta-L-fucose = 3-O-(alpha-L-fucosyl)-L-threonyl-[protein] + GDP + H(+) [RHEA:70491]
  L-seryl-[protein] + GDP-beta-L-fucose = 3-O-(alpha-L-fucosyl)-L-seryl-[protein] + GDP + H(+) [RHEA:63644]
Member: polyprenal reductase (EC 1.3.1.94); 3-oxo-5alpha-steroid 4-dehydrogenase (NADP(+)) (EC 1.3.1.22). Genes: A6R68_09401 (A0A1A6FZW1)
  a di-trans,poly-cis-dolichal + NADP(+) = a di-trans,poly-cis-polyprenal + NADPH + H(+) [RHEA:80727]
  a 3-oxo-5alpha-steroid + NADP(+) = a 3-oxo-Delta(4)-steroid + NADPH + H(+) [RHEA:54384]
  17beta-hydroxy-5alpha-androstan-3-one + NADP(+) = testosterone + NADPH + H(+) [RHEA:50820]
  androst-4-ene-3,17-dione + NADPH + H(+) = 5alpha-androstan-3,17-dione + NADP(+) [RHEA:50816]
Other members. Genes: A6R68_10429 (A0A1A6FXZ4), A6R68_09106 (A0A1A6G0R1), A6R68_06370 (A0A1A6GFR0), A6R68_06341 (A0A1A6GFV7), A6R68_03554 (A0A1A6GQE2), A6R68_03102 (A0A1A6GRR0), A6R68_02586 (A0A1A6GRR3), A6R68_02178 (A0A1A6GSH0), A6R68_01071 (A0A1A6GYH5), A6R68_12861 (A0A1A6H2F9), A6R68_12315 (A0A1A6H3D9), A6R68_12077 (A0A1A6H6D3), A6R68_19388 (A0A1A6HI34), A6R68_21245 (A0A1A6HQP5), A6R68_20218 (A0A1A6HT13), A6R68_20644 (A0A1A6HT41), A6R68_22916 (A0A1A6HX86), A6R68_22878 (A0A1A6HYL1)
